Protein translocation > chloroplast > inner envelope TIC translocation system > AAA-ATPase motor complex > malate dehydrogenase component
Lolium perenne, MapMan bin assignment (PLAZA 5.0)

Identifier: 23.1.3.4.3
Parent bin: Protein translocation > chloroplast > inner envelope TIC translocation system > AAA-ATPase motor complex

Genes assigned to this bin (1):
- V3.Lp_chr7_0.1G5486
